# F511_38750 targets

Organism: Dorcoceras hygrometricum
Source: PlantRegMap
Method: promoter motif matches that lie in conserved elements or pass the FunTFBS conservation filter

Targets with a functional binding site (FunTFBS) (79):
F511_31953 F511_22624 F511_30586 F511_14655 F511_34037 F511_28673 F511_33518 F511_28516 F511_11163 F511_18240 F511_22505 F511_33422 F511_20069 F511_05102 F511_36927 F511_20761 F511_26101 F511_33688 F511_36801 F511_12690 F511_02740 F511_39281 F511_28873 F511_18107 F511_29339
F511_39085 F511_27774 F511_24356 F511_23511 F511_21007 F511_31863 F511_25972 F511_08573 F511_33798 F511_38000 F511_29343 F511_19264 F511_37101 F511_30584 F511_20415 F511_20103 F511_12608 F511_08869 F511_02537 F511_32242 F511_37088 F511_23245 F511_03980 F511_35421 F511_19396
F511_35567 F511_23289 F511_20893 F511_11672 F511_29024 F511_07059 F511_33794 F511_02530 F511_37883 F511_22067 F511_41162 F511_18606 F511_24475 F511_30605 F511_37273 F511_13788 F511_01192 F511_05778 F511_29767 F511_24322 F511_31009 F511_30569 F511_12776 F511_39276 F511_30564
F511_27716 F511_15889 F511_01079 F511_16608

Targets with a motif in a conserved element (222):
F511_16058, F511_24646, F511_22808, F511_16873, F511_09177, F511_29632, F511_40611, F511_00995, F511_42486, F511_29929, F511_39510, F511_26518, F511_30044, F511_10625, F511_14372, F511_16126, F511_11831, F511_29228, F511_16173, F511_02028, F511_20171, F511_20304, F511_10881, F511_40605, F511_41921,
F511_06159, F511_19417, F511_09949, F511_33388, F511_16874, F511_31133, F511_13002, F511_34911, F511_35647, F511_30588, F511_37895, F511_21786, F511_35719, F511_14256, F511_03957, F511_00713, F511_25529, F511_28138, F511_20589, F511_33315, F511_02197, F511_06218, F511_07909, F511_03461, F511_29269,
F511_21642, F511_09231, F511_00960, F511_14171, F511_05134, F511_12803, F511_37083, F511_16785, F511_34027, F511_35904, F511_17889, F511_14030, F511_05502, F511_29609, F511_19524, F511_07706, F511_40625, F511_14360, F511_32995, F511_31562, F511_07214, F511_29188, F511_32837, F511_24509, F511_20611,
F511_23718, F511_25018, F511_23806, F511_16883, F511_03350, F511_17712, F511_37948, F511_29136, F511_31086, F511_05859, F511_34420, F511_41475, F511_19760, F511_38911, F511_40496, F511_06126, F511_08188, F511_26314, F511_03812, F511_04816, F511_32663, F511_08637, F511_38805, F511_35131, F511_41610,
F511_11758, F511_09080, F511_36092, F511_06644, F511_03297, F511_20277, F511_10860, F511_33576, F511_25874, F511_42053, F511_08572, F511_22917, F511_23263, F511_04624, F511_17866, F511_34426, F511_23241, F511_28373, F511_10298, F511_21894, F511_38977, F511_37964, F511_02193, F511_28030, F511_23307,
F511_11190, F511_28382, F511_16819, F511_07625, F511_37949, F511_02830, F511_29091, F511_02517, F511_23875, F511_22578, F511_26958, F511_20875, F511_28695, F511_42375, F511_18793, F511_42244, F511_42766, F511_38942, F511_07968, F511_26184, F511_06094, F511_00479, F511_02515, F511_07903, F511_37455,
F511_37062, F511_40095, F511_29341, F511_39365, F511_36949, F511_07948, F511_23701, F511_27405, F511_37126, F511_02236, F511_07363, F511_22712, F511_23455, F511_09178, F511_24477, F511_01003, F511_20123, F511_40130, F511_31493, F511_19330, F511_33800, F511_37234, F511_02839, F511_23702, F511_12726,
F511_20618, F511_02656, F511_13687, F511_22477, F511_35571, F511_02889, F511_30800, F511_09538, F511_25520, F511_14408, F511_23384, F511_40133, F511_06156, F511_01051, F511_02251, F511_23711, F511_00283, F511_29049, F511_42854, F511_36643, F511_35592, F511_36701, F511_02167, F511_16921, F511_16433,
F511_22763, F511_32916, F511_25506, F511_38443, F511_24421, F511_01862, F511_18612, F511_11468, F511_34913, F511_41603, F511_40518, F511_24648, F511_23632, F511_32544, F511_12653, F511_08247, F511_05603, F511_35656, F511_24201, F511_13803, F511_14587, F511_26400
